GMP biosynthesis in Schizosaccharomyces cryophilus OY26

Class: Purine metabolism. Proteins placed by automatic annotation (unreviewed entries).

Sub-pathway: GMP from XMP (L-Gln route)
Step 1 of 1: GMP synthase (glutamine-hydrolyzing) (EC 6.3.5.2). Genes: SPOG_04751 (S9VZG1)
  XMP + L-glutamine + ATP + H2O = GMP + L-glutamate + AMP + diphosphate + 2 H(+) [RHEA:11680]
